Organism: Paramicrosporidium saccamoebae. Proteins placed by automatic annotation (unreviewed entries).

Other members. Genes: PSACC_00486 (A0A2H9TPN4)

Pathway: purine nucleoside salvage (purine metabolism) in Paramicrosporidium saccamoebae.
